MapMan bin: Coenzyme metabolism > chlorophyll metabolism > chlorophyll catabolism > PAO-phyllobilin pathway > pheophorbide a oxygenase (PAO)
Species: Schrenkiella parvula
Database: MapMan bin assignment (PLAZA 5.0)
Identifier: 7.13.2.5.3
Parent bin: Coenzyme metabolism > chlorophyll metabolism > chlorophyll catabolism > PAO-phyllobilin pathway

Genes assigned to this bin (1):
- Sp5g16340
